AGORA2 Proteus vulgaris MGYG HGUT 02516: Histidine metabolism
Organism: Proteus vulgaris MGYG HGUT 02516
10 reactions and 8 genes.
Reactions are grouped by the subsystem they have in other AGORA2 strains.

1. ATP phosphoribosyltransferase (ATPPRT), EC 2.4.2.17
   ATP + 5-Phospho-alpha-D-ribose 1-diphosphate → Diphosphate + 1-(5-Phosphoribosyl)-ATP  (cytoplasm)
   Genes: Proteus_vulgaris_MGYG_HGUT_02516__.RAST.CDS.1386

2. phosphoribosyl-ATP pyrophosphatase (PRATPP), EC 3.6.1.31
   H2O + 1-(5-Phosphoribosyl)-ATP → H+ + Diphosphate + 1-(5-Phosphoribosyl)-AMP  (cytoplasm)
   Genes: Proteus_vulgaris_MGYG_HGUT_02516__.RAST.CDS.1393 and Proteus_vulgaris_MGYG_HGUT_02516__.RAST.CDS.1393

3. phosphoribosyl-AMP cyclohydrolase (PRAMPC), EC 3.5.4.19
   H2O + 1-(5-Phosphoribosyl)-AMP → 1-(5-Phosphoribosyl)-5-[(5-phosphoribosylamino)methylideneamino]imidazole-4-carboxamide  (cytoplasm)
   Genes: Proteus_vulgaris_MGYG_HGUT_02516__.RAST.CDS.1393 and Proteus_vulgaris_MGYG_HGUT_02516__.RAST.CDS.1393

4. 1-(5-phosphoribosyl)-5-[(5-phosphoribosylamino)methylideneamino)imidazole-4-carboxamide isomerase (PRMICI), EC 5.3.1.16
   1-(5-Phosphoribosyl)-5-[(5-phosphoribosylamino)methylideneamino]imidazole-4-carboxamide ⇌ 5-[(5-phospho-1-deoxyribulos-1-ylamino)methylideneamino]-1-(5-phosphoribosyl)imidazole-4-carboxamide  (cytoplasm)
   Genes: Proteus_vulgaris_MGYG_HGUT_02516__.RAST.CDS.1391

5. Imidazole-glycerol-3-phosphate synthase (IG3PS), EC 2.4.2.-
   L-glutamine + 5-[(5-phospho-1-deoxyribulos-1-ylamino)methylideneamino]-1-(5-phosphoribosyl)imidazole-4-carboxamide → 5-Amino-1-(5-Phospho-D-ribosyl)imidazole-4-carboxamide + D-erythro-1-(Imidazol-4-yl)glycerol 3-phosphate + L-glutamate + H+  (cytoplasm)
   Genes: Proteus_vulgaris_MGYG_HGUT_02516__.RAST.CDS.1392 and Proteus_vulgaris_MGYG_HGUT_02516__.RAST.CDS.1390

6. imidazoleglycerol-phosphate dehydratase (IGPDH), EC 4.2.1.19
   D-erythro-1-(Imidazol-4-yl)glycerol 3-phosphate → H2O + 3-(Imidazol-4-yl)-2-oxopropyl phosphate  (cytoplasm)
   Genes: Proteus_vulgaris_MGYG_HGUT_02516__.RAST.CDS.1389

7. Histidinol-phosphate aminotransferase (EC 2.6.1.9) (HSTPTr)
   2-Oxoglutarate + L-Histidinol phosphate ⇌ L-glutamate + 3-(Imidazol-4-yl)-2-oxopropyl phosphate  (cytoplasm)
   Genes: unknown gene and Proteus_vulgaris_MGYG_HGUT_02516__.RAST.CDS.1388

8. histidinol-phosphatase (HISTP), EC 3.1.3.15
   H2O + L-Histidinol phosphate → L-Histidinol + phosphate  (cytoplasm)
   Genes: Proteus_vulgaris_MGYG_HGUT_02516__.RAST.CDS.1389

9. L-histidinol:NAD+ oxidoreductase (HISTDOX)
   L-Histidinol + NAD+ ⇌ H+ + L-Histidinal + NADH  (cytoplasm)
   Genes: Proteus_vulgaris_MGYG_HGUT_02516__.RAST.CDS.1387

10. L-histidinal:NAD+ oxidoreductase (HISTLOX)
   H2O + L-Histidinal + NAD+ → 2 H+ + L-histidine + NADH  (cytoplasm)
   Genes: Proteus_vulgaris_MGYG_HGUT_02516__.RAST.CDS.1387